LPS core biosynthesis in Ciceribacter lividus

Class: Bacterial outer membrane biogenesis. Proteins placed by automatic annotation (unreviewed entries).

Member: lipid IVA 3-deoxy-D-manno-octulosonic acid transferase (EC 2.4.99.12). Genes: DFR48_103387 (A0A6I7HRW0)
  lipid IVA (E. coli) + CMP-3-deoxy-beta-D-manno-octulosonate = alpha-Kdo-(2->6)-lipid IVA (E. coli) + CMP + H(+) [RHEA:28066]
